Organism: Fragaria vesca
Source: MapMan bin assignment (PLAZA 5.0)

Genes assigned to this bin (3):
- FvH4_3g04783
- FvH4_6g03621
- FvH4_6g07870

MapMan bin: RNA biosynthesis > RNA polymerase II-dependent transcription > transcription elongation > PAF1C transcription initiation and elongation complex > component VIP5/RTF1
Identifier: 15.3.5.1.3
Parent bin: RNA biosynthesis > RNA polymerase II-dependent transcription > transcription elongation > PAF1C transcription initiation and elongation complex
